L-proline degradation into L-glutamate in Mycobacterium parascrofulaceum ATCC BAA-614

Class: Amino-acid degradation. Proteins placed by automatic annotation (unreviewed entries).

Sub-pathway: L-glutamate from L-proline
Step 1 of 2: proline dehydrogenase (EC 1.5.5.2). Genes: HMPREF0591_5130 (D5PG36)
  L-proline + a quinone = (S)-1-pyrroline-5-carboxylate + a quinol + H(+) [RHEA:23784]
Step 2 of 2: L-glutamate gamma-semialdehyde dehydrogenase (EC 1.2.1.88). Genes: pruA (HMPREF0591_5129, D5PG35)
  L-glutamate 5-semialdehyde + NAD(+) + H2O = L-glutamate + NADH + 2 H(+) [RHEA:30235]
